# Cellular respiration > oxidative phosphorylation > ATP synthase complex

Organism: Trifolium pratense
Source: MapMan bin assignment (PLAZA 5.0)

Cellular respiration > oxidative phosphorylation > ATP synthase complex > membrane MF0 subcomplex (7):
- TPR.G1809
- TPR.G21214
- TPR.G25448
- TPR.G25473
- TPR.G36096
- TPR.G39970
- TPR.G7050

Cellular respiration > oxidative phosphorylation > ATP synthase complex > peripheral MF1 subcomplex (5):
- TPR.G32155
- TPR.G2285
- TPR.G24877
- TPR.G12160
- TPR.G4860

Cellular respiration > oxidative phosphorylation > ATP synthase complex > assembly (4):
- TPR.G1112
- TPR.G16259
- TPR.G32397
- TPR.G17014

Identifier: 2.4.6
Parent bin: Cellular respiration > oxidative phosphorylation
Child terms with annotated genes: Cellular respiration > oxidative phosphorylation > ATP synthase complex > membrane MF0 subcomplex (7); Cellular respiration > oxidative phosphorylation > ATP synthase complex > peripheral MF1 subcomplex (5); Cellular respiration > oxidative phosphorylation > ATP synthase complex > assembly (4)
